Integrated stress response (ISR) signaling pathway - Mycoplasmopsis meleagridis
KEGG pathway mmel04156
Organism: Mycoplasmopsis meleagridis (Prokaryotes > Bacteria > Mycoplasmatota > Mycoplasmopsis)
Projected from a reference pathway through KEGG orthologs, so not all of it need apply to this organism.
Only part of this genome's gene assignments is listed here.
Class: Cellular Processes > Cell growth and death

## Genes
- dnaK (NCTC10153_00054): molecular chaperone DnaK [K04043]
